MapMan bin: Protein modification > cysteine disulfide formation > endoplasmic reticulum
Species: Carpinus fangiana
Database: MapMan bin assignment (PLAZA 5.0)
Identifier: 18.12.1
Parent bin: Protein modification > cysteine disulfide formation
Child terms with annotated genes: Protein modification > cysteine disulfide formation > endoplasmic reticulum > thiol-disulfide oxidoreductase (ERO) (2); Protein modification > cysteine disulfide formation > endoplasmic reticulum > protein disulfide isomerase (PDI-M) (1); Protein modification > cysteine disulfide formation > endoplasmic reticulum > protein disulfide isomerase (PDI-B) (1); Protein modification > cysteine disulfide formation > endoplasmic reticulum > protein disulfide isomerase (PDI-L) (3); Protein modification > cysteine disulfide formation > endoplasmic reticulum > protein disulfide isomerase (PDI-A) (4)

Protein modification > cysteine disulfide formation > endoplasmic reticulum > thiol-disulfide oxidoreductase (ERO) (2):
- Cfa000918
- Cfa022380

Protein modification > cysteine disulfide formation > endoplasmic reticulum > protein disulfide isomerase (PDI-M) (1):
- Cfa014306

Protein modification > cysteine disulfide formation > endoplasmic reticulum > protein disulfide isomerase (PDI-B) (1):
Cfa013842

Protein modification > cysteine disulfide formation > endoplasmic reticulum > protein disulfide isomerase (PDI-L) (3):
Cfa002087, Cfa011319, Cfa018579

Protein modification > cysteine disulfide formation > endoplasmic reticulum > protein disulfide isomerase (PDI-A) (4):
Cfa011360, Cfa022208, Cfa023759, Cfa025955
